Organism: Rattus rattus
Source: Rat Genome Database Pathway Ontology annotations
Evidence codes: ISO sequence orthology

Genes annotated directly: ISO from SMPDB (52):
Sntb2 Kcnk1 Atp1a3 Kcne2 Tnni2 Sntb1 Tnni3 Atp1b2 Cacna1g Kcnj8 Scn5a Atp1a1 Cacna1c Kcnd3 Atp2a2 Tnnt3 Mylk Kcna5 Cacnb1 Tpm2 Atp1b3 Tpm1 Tnnt1 Kcne1 Snta1
Plcb1 Fxyd2 Itpr1 Abcc8 Atp1b1 Kcnj3 Cacna1h Atp1b4 Hcn4 Pln Agtr1 Tnnc1 Cacna2d2 Kcnj11 Kcnj5 Chrm2 Kcnj2 Ryr2 Kcnip2 Adrb1 Prkar1a Abcc9 Dlg1 Prkaca Kcnh2
Slc8a1 Tnnc2

Pathway: amiodarone pharmacodynamics pathway
The pathway of amiodarone-target interaction and of the biochemical or physiological responses to drug. Amiodarone has beta blocker-like and calcium channel blocker-like actions. Genetic variations can cause differences in the response of the organism to the drug.
Identifier: PW:0001658
Parent terms: is a amiodarone drug pathway
